Organism: Utricularia gibba
Source: MapMan bin assignment (PLAZA 5.0)

Component (1):
unitig_8.g4171

Component (1):
unitig_744.g24308

MapMan bin: Nucleotide metabolism > purines > catabolism > NSH1-NSH2 nucleoside hydrolase heterodimer
Identifier: 6.1.5.3
Parent bin: Nucleotide metabolism > purines > catabolism
Child terms with annotated genes: Nucleotide metabolism > purines > catabolism > NSH1-NSH2 nucleoside hydrolase heterodimer > component NSH1 (1); Nucleotide metabolism > purines > catabolism > NSH1-NSH2 nucleoside hydrolase heterodimer > component NSH2 (1)
